Riboflavin biosynthesis in Desulfobulbus oligotrophicus

Class: Cofactor biosynthesis. Proteins placed by automatic annotation (unreviewed entries).

Sub-pathway: 2-hydroxy-3-oxobutyl phosphate from D-ribulose 5-phosphate
Step 1 of 1: 3,4-dihydroxy-2-butanone-4-phosphate synthase (EC 4.1.99.12); GTP cyclohydrolase II (EC 3.5.4.25). Genes: ribBA (HP555_07410, A0A7T5VDE9)
  D-ribulose 5-phosphate = (2S)-2-hydroxy-3-oxobutyl phosphate + formate + H(+) [RHEA:18457]
  GTP + 4 H2O = 2,5-diamino-6-hydroxy-4-(5-phosphoribosylamino)-pyrimidine + formate + 2 phosphate + 3 H(+) [RHEA:23704]

Sub-pathway: 5-amino-6-(D-ribitylamino)uracil from GTP
Step 2 of 4: diaminohydroxyphosphoribosylaminopyrimidine deaminase (EC 3.5.4.26); 5-amino-6-(5-phosphoribosylamino)uracil reductase (EC 1.1.1.193). Genes: ribD (HP555_11930, A0A7T5VFN6)
  2,5-diamino-6-hydroxy-4-(5-phosphoribosylamino)-pyrimidine + H2O + H(+) = 5-amino-6-(5-phospho-D-ribosylamino)uracil + NH4(+) [RHEA:21868]
  5-amino-6-(5-phospho-D-ribitylamino)uracil + NADP(+) = 5-amino-6-(5-phospho-D-ribosylamino)uracil + NADPH + H(+) [RHEA:17845]

Sub-pathway: riboflavin from 2-hydroxy-3-oxobutyl phosphate and 5-amino-6-(D-ribitylamino)uracil
Step 1 of 2: 6,7-dimethyl-8-ribityllumazine synthase (EC 2.5.1.78). Genes: ribH (HP555_07415, A0A7T6AQQ2)
  (2S)-2-hydroxy-3-oxobutyl phosphate + 5-amino-6-(D-ribitylamino)uracil = 6,7-dimethyl-8-(1-D-ribityl)lumazine + phosphate + 2 H2O + H(+) [RHEA:26152]
